A KEGG organism pathway
Organism: Rhizobium tumorigenes (Prokaryotes > Bacteria > Alphaproteobacteria > Rhizobium)
Genes are placed on KEGG's reference pathway by orthology. The organism may not use every step.

Reactions:
* epsilon-Caprolactone => 6-Hydroxyhexanoic acid. epsilon-Caprolactone + H2O <=> 6-Hydroxyhexanoic acid (R03751, EC 3.1.1.17). Catalysed by gluconolactonase: PR017_01020, PR017_25465, PR017_27545.
* 5-Carboxy-2-pentenoyl-CoA => (3S)-3-Hydroxyadipyl-CoA. 5-Carboxy-2-pentenoyl-CoA + H2O <=> (3S)-3-Hydroxyadipyl-CoA (R06942, EC 4.2.1.17). Catalysed by enoyl-CoA hydratase: PR017_17750; 3-hydroxyacyl-CoA dehydrogenase / enoyl-CoA hydratase / 3-hydroxybutyryl-CoA epimerase: PR017_00940.
* (3S)-3-Hydroxyadipyl-CoA => 3-Oxoadipyl-CoA. (3S)-3-Hydroxyadipyl-CoA + NAD+ <=> 3-Oxoadipyl-CoA + NADH + H+ (R06941, EC 1.1.1.35). Catalysed by 3-hydroxyacyl-CoA dehydrogenase / enoyl-CoA hydratase / 3-hydroxybutyryl-CoA epimerase: PR017_00940.

This pathway is Caprolactam degradation - Rhizobium tumorigenes.
KEGG pathway rtu00930
Class: Metabolism > Xenobiotics biodegradation and metabolism
